Organism: Asparagus officinalis
Source: MapMan bin assignment (PLAZA 5.0)

Genes assigned to this bin (3):
- evm.TU.AsparagusV1_01.1175.V1.1
- evm.TU.AsparagusV1_03.228.V1.1
- evm.TU.AsparagusV1_08.48.V1.1

MapMan bin: Solute transport > carrier-mediated transport > MFS superfamily > molybdate anion transporter (MOT2)
Identifier: 24.2.2.15
Parent bin: Solute transport > carrier-mediated transport > MFS superfamily
